Organism: Planococcus rifietoensis. Proteins placed by automatic annotation (unreviewed entries).

Sub-pathway: L-cysteine from L-serine
Step 1 of 2: serine O-acetyltransferase (EC 2.3.1.30). Genes: AUC31_09790 (A0A0U2ZHN6)
  L-serine + acetyl-CoA = O-acetyl-L-serine + CoA [RHEA:24560]
Step 2 of 2: cysteine synthase (EC 2.5.1.47). Genes: AUC31_05700 (A0A0U2N4B2), AUC31_09950 (A0A0U2XH98)
  O-acetyl-L-serine + hydrogen sulfide = L-cysteine + acetate [RHEA:14829]

Pathway: L-cysteine biosynthesis (amino-acid biosynthesis) in Planococcus rifietoensis.
